Gut microbiome atlas model msp_1908: Pentose phosphate pathway
Organism: unclassified Clostridioides (metagenomic species pangenome msp_1908)
10 reactions.
The model file names no subsystems; reactions are grouped by the subsystem or pathway that their identifiers have in BiGG, VMH, KEGG or MetaCyc, so a group may be only a fragment of its pathway.

1. ATP:D-ribose 5-phosphotransferase (rxn00772), EC 2.7.1.15
   ATP + D-Ribose => ADP + ribose-5-phosphate  (cytosol)

2. ATP:D-ribose-5-phosphate pyrophosphotransferase (rxn00770), EC 2.7.6.1
   ATP + ribose-5-phosphate => AMP + PRPP  (cytosol)

3. D-Ribose-5-phosphate ketol-isomerase (rxn00777), EC 5.3.1.6
   ribose-5-phosphate <=> D-Ribulose5-phosphate  (cytosol)

4. D-Ribose 1,5-phosphomutase (rxn00778), EC 5.4.2.2, 5.4.2.7
   Ribose 1-phosphate <=> ribose-5-phosphate  (cytosol)

5. 2-Deoxy-D-ribose 1-phosphate 1,5-phosphomutase (rxn01986), EC 5.4.2.7
   deoxyribose-1-phosphate <=> deoxyribose-5-phosphate  (cytosol)

6. 2-Deoxy-D-ribose-5-phosphate acetaldehyde-lyase (rxn00784), EC 4.1.2.4
   deoxyribose-5-phosphate <=> Acetaldehyde + Glyceraldehyde3-phosphate  (cytosol)

7. Sedoheptulose-7-phosphate:D-glyceraldehyde-3-phosphate (rxn01200), EC 2.2.1.1
   Glyceraldehyde3-phosphate + Sedoheptulose7-phosphate => ribose-5-phosphate + D-Xylulose5-phosphate  (cytosol)

8. 2-dehydro-3-deoxy-D-gluconate-6-phosphate (rxn03884), EC 4.1.2.14
   2-Keto-3-deoxy-6-phosphogluconate <=> Pyruvate + Glyceraldehyde3-phosphate  (cytosol)

9. Deoxyribokinase (rxn01987), EC 2.7.1.15
   ADP + deoxyribose-5-phosphate <=> ATP + Thyminose  (cytosol)

10. glyceraldehyde ferredoxin oxidoreductase (rxn14108), EC 1.2.7.5
   H2O + D-Glyceraldehyde + Oxidizedferredoxin <=> H+ + Glycerate + Reducedferredoxin  (cytosol)